Protoporphyrin-IX biosynthesis in Pyrrhoderma noxium

Class: Porphyrin-containing compound metabolism. Proteins placed by automatic annotation (unreviewed entries).

Sub-pathway: 5-aminolevulinate from glycine
Step 1 of 1: 5-aminolevulinate synthase (EC 2.3.1.37). Genes: PNOK_0333800 (A0A286UM71)
  succinyl-CoA + glycine + H(+) = 5-aminolevulinate + CO2 + CoA [RHEA:12921]

Sub-pathway: coproporphyrinogen-III from 5-aminolevulinate
Step 1 of 4: porphobilinogen synthase (EC 4.2.1.24). Genes: PNOK_0558700 (A0A286UH00)
  2 5-aminolevulinate = porphobilinogen + 2 H2O + H(+) [RHEA:24064]
Step 4 of 4: uroporphyrinogen decarboxylase (EC 4.1.1.37). Genes: PNOK_0318100 (A0A286UM38)
  uroporphyrinogen III + 4 H(+) = coproporphyrinogen III + 4 CO2 [RHEA:19865]
  uroporphyrinogen I + 4 H(+) = coproporphyrinogen I + 4 CO2 [RHEA:31239]

Sub-pathway: protoporphyrin-IX from protoporphyrinogen-IX
Step 1 of 1: protoporphyrinogen oxidase (EC 1.3.3.4). Genes: PNOK_0370200 (A0A286UNM9)
  protoporphyrinogen IX + 3 O2 = protoporphyrin IX + 3 H2O2 [RHEA:25576]

Not placed at a step:
Member. Genes: PNOK_0689000 (A0A286UB99)
  ATP + H2O = ADP + phosphate + H(+) [RHEA:13065]
Other members. Genes: PNOK_0845500 (A0A286U7P0), PNOK_0172000 (A0A286UQ82)
